# Fscn3
Organism: Rattus norvegicus (translated from human by orthology)
Evidence: text mining, prediction, high-throughput screens or automatic expansion of pathway diagrams; not curated as such by hand
Identifier: F7FMC7

Text-mined or predicted regulation:
1. Transcription factors without a cited paper, each regulates transcription of Fscn3: A0A8I5ZMQ8, Spi1 [PAZAR, DoRothEA confidence D]